Organism: Coprobacillus cateniformis. Proteins placed by automatic annotation (unreviewed entries).

Member: glutathione gamma-glutamate hydrolase (EC 3.4.19.13); gamma-glutamyltransferase (EC 2.3.2.2). Genes: HMPREF9488_00427 (E7G6N9)
  glutathione + H2O = L-cysteinylglycine + L-glutamate [RHEA:28807]
  an S-substituted glutathione + H2O = an S-substituted L-cysteinylglycine + L-glutamate [RHEA:59468]
  an N-terminal (5-L-glutamyl)-[peptide] + an alpha-amino acid = 5-L-glutamyl amino acid + an N-terminal L-alpha-aminoacyl-[peptide] [RHEA:23904]

Pathway: glutathione metabolism (sulfur metabolism) in Coprobacillus cateniformis.
